Organism: Clostridium neonatale. Proteins placed by automatic annotation (unreviewed entries).

Sub-pathway: dimethylallyl diphosphate from (2E)-4-hydroxy-3-methylbutenyl diphosphate
Step 1 of 1: 4-hydroxy-3-methylbut-2-enyl diphosphate reductase (EC 1.17.7.4). Genes: ispH (CQ394_04975, A0A2A7MIE9)
  dimethylallyl diphosphate + 2 oxidized [2Fe-2S]-[ferredoxin] + H2O = (2E)-4-hydroxy-3-methylbut-2-enyl diphosphate + 2 reduced [2Fe-2S]-[ferredoxin] + 2 H(+) [RHEA:24825]
  isopentenyl diphosphate + 2 oxidized [2Fe-2S]-[ferredoxin] + H2O = (2E)-4-hydroxy-3-methylbut-2-enyl diphosphate + 2 reduced [2Fe-2S]-[ferredoxin] + 2 H(+) [RHEA:24488]

Pathway: dimethylallyl diphosphate biosynthesis (isoprenoid biosynthesis) in Clostridium neonatale.
